Tyrosine, Tryptophan, and Phenylalanine Metabolism in Hydrogenovibrio halophilus DSM 15072
Subsystem of EMBL GEMs Hydrogenovibrio halophilus DSM 15072, a genome-scale metabolic model of Hydrogenovibrio halophilus DSM 15072. It holds 21 reactions and 18 genes.
The model file names no subsystems; reactions are grouped by the subsystem or pathway that their identifiers have in BiGG, VMH, KEGG or MetaCyc, so a group may be only a fragment of its pathway.

1. 3-deoxy-D-arabino-heptulosonate 7-phosphate synthetase (DDPA), EC 2.5.1.54
   D-Erythrose 4-phosphate + H2O + Phosphoenolpyruvate -> 2-Dehydro-3-deoxy-D-arabino-heptonate 7-phosphate + Phosphate  (cytosol)
   Genes: WP_019894214.1

2. 3-dehydroquinate synthase (DHQS), EC 4.2.3.4
   2-Dehydro-3-deoxy-D-arabino-heptonate 7-phosphate -> 3-Dehydroquinate + Phosphate  (cytosol)
   Genes: WP_019895269.1

3. 3-dehydroquinate dehydratase, irreversible (DHQTi), EC 4.2.1.10
   3-Dehydroquinate -> 3-Dehydroshikimate + H2O  (cytosol)
   Genes: WP_019895641.1

4. Shikimate dehydrogenase (SHK3Dr), EC 1.1.1.282
   3-Dehydroshikimate + H+ + Nicotinamide adenine dinucleotide phosphate - reduced <-> Nicotinamide adenine dinucleotide phosphate + Shikimate  (cytosol)
   Genes: WP_019894966.1

5. Shikimate kinase (SHKK), EC 2.7.1.71
   ATP + Shikimate -> ADP + H+ + Shikimate 5-phosphate  (cytosol)
   Genes: WP_028485305.1

6. 3-phosphoshikimate 1-carboxyvinyltransferase (PSCVT), EC 2.5.1.19
   Phosphoenolpyruvate + Shikimate 5-phosphate <-> 5-O-(1-Carboxyvinyl)-3-phosphoshikimate + Phosphate  (cytosol)

7. Chorismate synthase (CHORS), EC 4.2.3.5
   5-O-(1-Carboxyvinyl)-3-phosphoshikimate -> Chorismate + Phosphate  (cytosol)
   Genes: WP_019896127.1

8. Anthranilate synthase (ANS), EC 4.1.3.27
   Chorismate + L-Glutamine -> Anthranilate + L-Glutamate + H+ + Pyruvate  (cytosol)
   Genes: WP_019894853.1 and WP_019894854.1

9. Anthranilate phosphoribosyltransferase (ANPRT), EC 2.4.2.18
   Anthranilate + 5-Phospho-alpha-D-ribose 1-diphosphate -> Diphosphate + N-(5-Phospho-D-ribosyl)anthranilate  (cytosol)
   Genes: WP_019894852.1

10. Phosphoribosylanthranilate isomerase (irreversible) (PRAIi), EC 5.3.1.24
   N-(5-Phospho-D-ribosyl)anthranilate -> 1-(2-Carboxyphenylamino)-1-deoxy-D-ribulose 5-phosphate  (cytosol)
   Genes: WP_019896002.1

11. Indole-3-glycerol-phosphate synthase (IGPS), EC 4.1.1.48
   1-(2-Carboxyphenylamino)-1-deoxy-D-ribulose 5-phosphate + H+ -> C'-(3-Indolyl)-glycerol 3-phosphate + CO2 + H2O  (cytosol)
   Genes: WP_019894851.1

12. Tryptophan synthase (indoleglycerol phosphate) (TRPS1), EC 4.2.1.20
   C'-(3-Indolyl)-glycerol 3-phosphate + L-Serine -> Glyceraldehyde 3-phosphate + H2O + L-Tryptophan  (cytosol)
   Genes: WP_019896003.1 and WP_019896004.1

13. Tryptophan synthase (indoleglycerol phosphate) (TRPS3), EC 4.2.1.20
   C'-(3-Indolyl)-glycerol 3-phosphate -> Glyceraldehyde 3-phosphate + Indole  (cytosol)
   Genes: WP_019896004.1

14. Tryptophan synthase (indole) (TRPS2), EC 4.2.1.20
   Indole + L-Serine -> H2O + L-Tryptophan  (cytosol)
   Genes: WP_019895569.1 or WP_019896003.1

15. Phenylalanine transaminase (PHETA1), EC 2.6.1.9
   2-Oxoglutarate + L-Phenylalanine <-> L-Glutamate + Phenylpyruvate  (cytosol)
   Genes: WP_019894437.1 or WP_019896324.1 or WP_028485150.1

16. Tyrosine transaminase (TYRTA), EC 2.6.1.1, 2.6.1.5, 2.6.1.57
   2-Oxoglutarate + L-Tyrosine <-> 3-(4-Hydroxyphenyl)pyruvate + L-Glutamate  (cytosol)
   Genes: WP_019896324.1 or WP_028485150.1

17. Indolepyruvate ferredoxin oxidoreductase (hydroxyphenylpyvurate) (IOR3b)
   3-(4-Hydroxyphenyl)pyruvate + Coenzyme A + Ferredoxin (oxidized form 4:2) <-> CO2 + H+ + 4 Hydroxyphenylacetyl CoA C29H42N7O18P3S + Ferredoxin (reduced form 4:2)  (cytosol)

18. Indolepyruvate ferredoxin oxidoreductase (phenylpyvurate) (IOR2b)
   Coenzyme A + Phenylpyruvate + Ferredoxin (oxidized form 4:2) <-> CO2 + H+ + Phenylacetyl-CoA + Ferredoxin (reduced form 4:2)  (cytosol)

19. Chorismate mutase (CHORM), EC 5.4.99.5
   Chorismate -> Prephenate  (cytosol)
   Genes: WP_019896325.1

20. Prephenate dehydratase (PPNDH), EC 4.2.1.91
   H+ + Prephenate -> CO2 + H2O + Phenylpyruvate  (cytosol)
   Genes: WP_019896325.1

21. Indole 3 pyruvate decarboxylase (INDPYRD), EC 4.1.1.74
   H+ + Indolepyruvate <-> CO2 + Indole 3 acetaldehyde  (cytosol)